Folate Metabolism in Legionella fairfieldensis ATCC 49588
Subsystem of EMBL GEMs Legionella fairfieldensis ATCC 49588, a genome-scale metabolic model of Legionella fairfieldensis ATCC 49588. It holds 7 reactions and 5 genes.
The model file names no subsystems; reactions are grouped by the subsystem or pathway that their identifiers have in BiGG, VMH, KEGG or MetaCyc, so a group may be only a fragment of its pathway.

1. Glycolaldehyde dehydrogenase, EC 1.2.1.21
   Glycolaldehyde + H2O + NAD+ => Glycolate + 2 H+ + NADH  (cytosol)

2. 2-amino-4-hydroxy-6-hydroxymethyldihydropteridine diphosphokinase
   ATP + 2 Amino 4 hydroxy 6 hydroxymethyl 7 8 dihydropteridine => AMP + H+ + 2 Amino 4 hydroxy 6 hydroxymethyl 7 8 dihydropteridine diphosphate  (cytosol)
   Genes: WP_028389503.1

3. Dihydropteroate synthase, EC 2.5.1.15
   4-Aminobenzoate + 2 Amino 4 hydroxy 6 hydroxymethyl 7 8 dihydropteridine diphosphate => Dihydropteroate + Diphosphate  (cytosol)
   Genes: WP_028389120.1

4. Methylenetetrahydrofolate dehydrogenase (NADP), EC 1.5.1.5
   5,10-Methylenetetrahydrofolate + NADP+ <=> 5,10-Methenyltetrahydrofolate + NADPH  (cytosol)
   Genes: WP_028387651.1

5. Methenyltetrahydrofolate cyclohydrolase, EC 3.5.4.9
   H2O + 5,10-Methenyltetrahydrofolate <=> 10-Formyltetrahydrofolate + H+  (cytosol)
   Genes: WP_028387651.1

6. Tetrahydrofolate aminomethyltransferase, EC 2.1.2.10
   H2O + 5,10-Methenyltetrahydrofolate => 5-Formyltetrahydrofolate + H+  (cytosol)
   Genes: WP_028387756.1

7. Aminomethyltransferase, EC 2.1.2.10
   5-Formyltetrahydrofolate + H+ => H2O + 5,10-Methenyltetrahydrofolate  (cytosol)
   Genes: WP_028388121.1